Fatty acid biosynthesis in Rossellomorea marisflavi

Class: Lipid metabolism. Proteins placed by automatic annotation (unreviewed entries).

Member: beta-ketoacyl-[acyl-carrier-protein] synthase III (EC 2.3.1.180); branched-chain beta-ketoacyl-[acyl-carrier-protein] synthase (EC 2.3.1.300). Genes: fabH (AF331_08045, A0A0M0GRH5)
  malonyl-[ACP] + acetyl-CoA + H(+) = 3-oxobutanoyl-[ACP] + CO2 + CoA [RHEA:12080]
  2-methylpropanoyl-CoA + malonyl-[ACP] + H(+) = 4-methyl-3-oxopentanoyl-[ACP] + CO2 + CoA [RHEA:42268]
  butanoyl-CoA + malonyl-[ACP] + H(+) = 3-oxohexanoyl-[ACP] + CO2 + CoA [RHEA:42248]
  hexanoyl-CoA + malonyl-[ACP] + H(+) = 3-oxooctanoyl-[ACP] + CO2 + CoA [RHEA:42256]
  3-methylbutanoyl-CoA + malonyl-[ACP] + H(+) = 5-methyl-3-oxohexanoyl-[ACP] + CO2 + CoA [RHEA:42272]
  propanoyl-CoA + malonyl-[ACP] + H(+) = 3-oxopentanoyl-[ACP] + CO2 + CoA [RHEA:42244]
  (2S)-2-methylbutanoyl-CoA + malonyl-[ACP] + H(+) = (4S)-4-methyl-3-oxohexanoyl-[ACP] + CO2 + CoA [RHEA:42276]
  pentanoyl-CoA + malonyl-[ACP] + H(+) = 3-oxoheptanoyl-[ACP] + CO2 + CoA [RHEA:42252]
  heptanoyl-CoA + malonyl-[ACP] + H(+) = 3-oxononanoyl-[ACP] + CO2 + CoA [RHEA:42260]
Member: beta-ketoacyl-[acyl-carrier-protein] synthase III (EC 2.3.1.180); branched-chain beta-ketoacyl-[acyl-carrier-protein] synthase (EC 2.3.1.300). Genes: fabH (AF331_13880, A0A0M0G5D1)
  malonyl-[ACP] + acetyl-CoA + H(+) = 3-oxobutanoyl-[ACP] + CO2 + CoA [RHEA:12080]
  2-methylpropanoyl-CoA + malonyl-[ACP] + H(+) = 4-methyl-3-oxopentanoyl-[ACP] + CO2 + CoA [RHEA:42268]
  butanoyl-CoA + malonyl-[ACP] + H(+) = 3-oxohexanoyl-[ACP] + CO2 + CoA [RHEA:42248]
  hexanoyl-CoA + malonyl-[ACP] + H(+) = 3-oxooctanoyl-[ACP] + CO2 + CoA [RHEA:42256]
  3-methylbutanoyl-CoA + malonyl-[ACP] + H(+) = 5-methyl-3-oxohexanoyl-[ACP] + CO2 + CoA [RHEA:42272]
  propanoyl-CoA + malonyl-[ACP] + H(+) = 3-oxopentanoyl-[ACP] + CO2 + CoA [RHEA:42244]
  (2S)-2-methylbutanoyl-CoA + malonyl-[ACP] + H(+) = (4S)-4-methyl-3-oxohexanoyl-[ACP] + CO2 + CoA [RHEA:42276]
  heptanoyl-CoA + malonyl-[ACP] + H(+) = 3-oxononanoyl-[ACP] + CO2 + CoA [RHEA:42260]
  pentanoyl-CoA + malonyl-[ACP] + H(+) = 3-oxoheptanoyl-[ACP] + CO2 + CoA [RHEA:42252]
Member: 3-oxoacyl-[acyl-carrier-protein] reductase (EC 1.1.1.100). Genes: AF331_06685 (A0A0M0GRN8)
  a (3R)-hydroxyacyl-[ACP] + NADP(+) = a 3-oxoacyl-[ACP] + NADPH + H(+) [RHEA:17397]
Member: beta-ketoacyl-[acyl-carrier-protein] synthase I (EC 2.3.1.41); beta-ketoacyl-[acyl-carrier-protein] synthase II (EC 2.3.1.179). Genes: AF331_12875 (A0A0M0G4W3), AF331_08040 (A0A0M0GSD4)
  a fatty acyl-[ACP] + malonyl-[ACP] + H(+) = a 3-oxoacyl-[ACP] + holo-[ACP] + CO2 [RHEA:22836]
  (9Z)-hexadecenoyl-[ACP] + malonyl-[ACP] + H(+) = 3-oxo-(11Z)-octadecenoyl-[ACP] + holo-[ACP] + CO2 [RHEA:55040]
Other members. Genes: AF331_02545 (A0A0J5SVZ5), acpP (AF331_06680, A0A0J5V4S8)
